One subsystem of EMBL GEMs Rheinheimera nanhaiensis E407 8, a genome-scale metabolic model of Rheinheimera nanhaiensis E407 8: 6 reactions and 5 genes.
The model file names no subsystems; reactions are grouped by the subsystem or pathway that their identifiers have in BiGG, VMH, KEGG or MetaCyc, so a group may be only a fragment of its pathway.

1. Lysine oxygenase, EC 1.13.12.2
   L-Lysine + O2 => CO2 + H+ + H2O + 5-Aminopentanamide  (cytosol)

2. APENTAMAH, EC 3.5.1.30
   H2O + 5-Aminopentanamide => 5-Aminopentanoate + Ammonia  (cytosol)
   Genes: WP_008219156.1

3. 5-aminopentanoate:2-oxoglutarate aminotransferase, EC 2.6.1.48
   2-Oxoglutarate + 5-Aminopentanoate <=> L-Glutamate + 5-Oxopentanoate  (cytosol)

4. Glutarate-semialdehyde:NAD+ oxidoreductase, EC 1.2.1.20
   H2O + NAD+ + 5-Oxopentanoate => 2 H+ + NADH + Glutarate  (cytosol)
   Genes: WP_008221124.1 or WP_008222696.1

5. Glutaryl-CoA synthetase, EC 6.2.1.6
   ATP + CoA + Glutarate => ADP + Phosphate + Glutaryl-CoA  (cytosol)
   Genes: WP_008223093.1

6. Glutaryl-CoA dehydrogenase (citosol), EC 1.3.99.7
   FAD + H+ + Glutaryl-CoA => Crotonoyl-CoA + CO2 + FADH2  (cytosol)
   Genes: WP_008222784.1

Subsystem: Lysine metabolism